EMBL GEMs Zobellia galactanivorans DsiJT: genome-scale metabolic model of Zobellia galactanivorans DsiJT
Built automatically with CarveMe from the RefSeq genome (Machado et al. 2018, PMID 30192979).

The model has 1629 reactions, 1187 metabolites and 733 genes. Metabolites by compartment: cytosol 843, periplasm 188, extracellular space 156.
The model file names no subsystems; reactions are grouped by the subsystem or pathway that their identifiers have in BiGG, VMH, KEGG or MetaCyc, so a group may be only a fragment of its pathway.

Subsystems (reactions, genes):
- Exchange and demand reactions: 157, 0
- Cell Envelope Biosynthesis: 123, 43
- Cofactor and Prosthetic Group Biosynthesis: 115, 104
- Transport, Inner Membrane: 109, 33
- Alternate Carbon Metabolism: 98, 90
- Glycerophospholipid metabolism: 95, 15
- Nucleotide Salvage Pathway: 90, 47
- Transport, Outer Membrane Porin: 68, 4
- Transport: 60, 31
- Lipopolysaccharide Biosynthesis / Recycling: 54, 23
- Membrane Lipid Metabolism: 44, 29
- Transport, extracellular: 33, 17
- Murein Recycling: 29, 16
- Arginine and proline metabolism: 27, 26
- Reactions with no subsystem: 23, 17
- Glycolysis / Gluconeogenesis: 23, 28
- Purine and Pyrimidine Biosynthesis: 22, 21
- Inorganic Ion Transport and Metabolism: 22, 14
- Transport, Outer Membrane: 20, 8
- Tyrosine, Tryptophan, and Phenylalanine Metabolism: 20, 23
- Methionine Metabolism: 18, 14
- Valine, leucine, and isoleucine metabolism: 17, 18
- Lysine metabolism: 16, 9
- Oxidative Phosphorylation: 16, 22
- Folate Metabolism: 15, 11
- Histidine metabolism: 14, 11
- Murein Biosynthesis: 12, 6
- Cysteine Metabolism: 12, 18
- Threonine and Lysine Metabolism: 11, 15
- Pentose phosphate pathway: 11, 14
- Amino acids and related molecules: 10, 6
- Membrane Metabolism: 10, 2
- Citric Acid Cycle: 9, 12
- Glycine and Serine Metabolism: 8, 12
- Lipids: 7, 7
- Alanine and Aspartate Metabolism: 7, 11
- Nitrogen metabolism: 7, 5
- Glutamate metabolism: 7, 11
- Tyrosine metabolism: 6, 4
- Pyruvate metabolism: 6, 5
- Vitamins and Cofactor Biosynthesis: 6, 4
- Xylan Metabolism: 6, 3
- NAD Metabolism: 6, 5
- 4 hydroxyphenylacetate catabolism: 5, 4
- Carbohydrates and related molecules: 5, 6
- Methylglyoxal Metabolism: 5, 4
- Aromatic Compound degradation: 5, 2
- Anaplerotic Reactions: 5, 7
- Aromatic Compounds Degradation, B Ketoadipate pathway: 4, 2
- Nucleotides and nucleic acids: 4, 3
- Lysine biosynthesis: 4, 3
- Amino Acid Metabolism: 4, 4
- Starch and sucrose metabolism: 4, 5
- Pyrimidine metabolism: 4, 3
- Valine, leucine and isoleucine degradation: 4, 2
- Fatty acid synthesis: 4, 2
- Glyoxylate and dicarboxylate metabolism: 4, 4
- Glyoxylate Metabolism: 4, 3
- Riboflavin metabolism: 3, 3
- Butanoate metabolism: 3, 4
- TCA cycle: 3, 4
- Other Amino Acid Metabolism: 3, 2
- Sterol Biosynthesis: 3, 1
- Central Metabolism: 3, 9
- Glycine, serine, alanine, and threonine metabolism: 3, 2
- Fatty Acid Degradation: 2, 3
- Nucleotide Metabolism: 2, 2
- Nucleotides: 2, 3
- Glycerolipid metabolism: 2, 4
- Sulfur metabolism: 2, 3
- Respiratory chain: 2, 1
- Glycine, serine and threonine metabolism: 2, 1
- Alternate Carbon and Nitrogen source, Amines and Polyamines Metabolism: 2, 2
- Membrane bioenergetics: 2, 2
- Purine metabolism: 2, 2
- Folate biosynthesis: 2, 2
- Polyprenyl Metabolism: 2, 1
- Glucan Metabolism: 2, 2
- Glutathione metabolism: 2, 1
- Laminarine Metabolism: 2, 2
- Biomass and maintenance functions: 2, 3
- Gluconeogenesis: 2, 2
- Respiration: 2, 2
- Fructose and mannose metabolism: 2, 3
- Ubiquinone and other terpenoid-quinone biosynthesis: 1, 1
- Urea cycle and metabolism of amino groups: 1, 1
- Carbohydrate Metabolism: 1, 1
- Coenzymes and prosthetic groups: 1, 1
- IMP Biosynthesis: 1, 2
- Redox Metabolism: 1, 2
- Phenylalanine, tyrosine and tryptophan biosynthesis: 1, 2
- ROS Detoxification: 1, 1
- Transport, ABC system: 1, 0
- Tetrahydrobiopterin: 1, 1
- Fatty acid activation: 1, 1
- Fatty Acid Metabolism: 1, 0
- Photosynthesis: 1, 0
- Glycolysis: 1, 2
- Putative Transporters: 1, 0
- Galactose metabolism: 1, 0
- One carbon pool by folate: 1, 2
- Terpenoid backbone biosynthesis: 1, 1
- Fatty acid elongation: 1, 2
- 1 2 Propanediol Catabolism: 1, 0
- Other: 1, 0
- Nitrite metabolism: 1, 1
- Aromatic Acid Breakdown: 1, 1
- Homogentisate Pathway: 1, 1
- Propanoate metabolism: 1, 0
- Starch metabolism: 1, 1
- Vitamin B6 metabolism: 1, 2
- Pyridoxine Metabolism: 1, 1
- Alternate Carbon source: 1, 0
- Secondary transporters: 1, 1
- Oxidoreduction of electron transfer metabolites: 1, 1
- SUCC transport: 1, 1
- SUC transport: 1, 0
- Phosphate and sulfur: 1, 2
- Cofactor and Prosthetic Group Metabolism: 1, 2
- Aminosugar metabolism: 1, 1

Biomass reaction Biomass reaction: 0.000215957 10-Formyltetrahydrofolate + 0.497466 L-Alanine + 0.000215957 S-Adenosyl-L-methionine + 0.286451 L-Arginine + 0.233442 L-Asparagine + 0.233442 L-Aspartate + 52.4155 ATP + 0.00504062 Calcium + 0.00504062 Chloride + 0.000557809 Coenzyme A + 9.68419e-05 Co2+ + 0.129292 CTP + 0.000686609 Cu2+ + 0.0886878 L-Cysteine + 0.0253397 DATP + 0.0261638 DCTP + 0.0261638 DGTP + 0.0253397 DTTP + 0.000215957 Flavin adenine dinucleotide oxidized + 0.00650293 Fe2+ + 0.00756142 Fe3+ + 0.254849 L-Glutamine + 0.254849 L-Glutamate + 0.59329 Glycine + 0.208303 GTP + 47.0666 H2O + 0.0917461 L-Histidine + 0.281354 L-Isoleucine + 0.189029 Potassium + 0.436303 L-Leucine + 0.332324 L-Lysine + 0.148832 L-Methionine + 0.00840103 Magnesium + 0.000215957 5,10-Methylenetetrahydrofolate + 0.000669178 Mn2+ + 9.68419e-05 Menaquinol 8 + 0.00177318 Nicotinamide adenine dinucleotide + 0.000432883 Nicotinamide adenine dinucleotide phosphate + 0.179414 L-Phenylalanine + 0.214074 L-Proline + 0.000215957 Pyridoxal 5'-phosphate + 0.000215957 Riboflavin + 0.208977 L-Serine + 0.004201 Sulfate + 0.000215957 5,6,7,8-Tetrahydrofolate + 0.000215957 Thiamine diphosphate + 0.245675 L-Threonine + 0.0550478 L-Tryptophan + 0.133541 L-Tyrosine + 0.0968419 Undecaprenyl-diphospho-N-acetylmuramoyl-(N-acetylglucosamine)-L-ala-D-glu-meso-2,6-diaminopimeloyl-D-ala-D-ala + 0.139553 UTP + 0.409798 L-Valine + 0.000330231 Zinc => 52.2462 ADP + 52.2462 H+ + 52.242 Phosphate + 0.749462 Diphosphate